Organism: Candidatus Methylomirabilis lanthanidiphila. Proteins placed by automatic annotation (unreviewed entries).

Sub-pathway: cob(II)yrinate a,c-diamide from sirohydrochlorin (anaerobic route)
Step 6 of 10: cobalt-precorrin-5B (C(1))-methyltransferase (EC 2.1.1.195). Genes: cbiD (MELA_00655, A0A564ZG67)
  Co-precorrin-5B + S-adenosyl-L-methionine = Co-precorrin-6A + S-adenosyl-L-homocysteine [RHEA:26285]
Step 10 of 10: cobyrinate a,c-diamide synthase (glutamine-hydrolyzing) (EC 6.3.5.11). Genes: cobB (MELA_00662, A0A564ZG18)
  cob(II)yrinate + 2 L-glutamine + 2 ATP + 2 H2O = cob(II)yrinate a,c diamide + 2 L-glutamate + 2 ADP + 2 phosphate + 2 H(+) [RHEA:26289]

Sub-pathway: adenosylcobalamin from cob(II)yrinate a,c-diamide
Step 2 of 7: corrinoid adenosyltransferase (EC 2.5.1.17). Genes: MELA_00032 (A0A564ZED3)
  2 cob(II)alamin + reduced [electron-transfer flavoprotein] + 2 ATP = 2 adenosylcob(III)alamin + 2 triphosphate + oxidized [electron-transfer flavoprotein] + 3 H(+) [RHEA:28671]
  2 cob(II)yrinate a,c diamide + reduced [electron-transfer flavoprotein] + 2 ATP = 2 adenosylcob(III)yrinate a,c-diamide + 2 triphosphate + oxidized [electron-transfer flavoprotein] + 3 H(+) [RHEA:11528]
Step 5 of 7: adenosylcobinamide-phosphate guanylyltransferase (EC 2.7.7.62); adenosylcobinamide kinase (EC 2.7.1.156). Genes: MELA_00670 (A0A564ZG54)
  adenosylcob(III)inamide phosphate + GTP + H(+) = adenosylcob(III)inamide-GDP + diphosphate [RHEA:22712]
  adenosylcob(III)inamide + ATP = adenosylcob(III)inamide phosphate + ADP + H(+) [RHEA:15769]
  adenosylcob(III)inamide + GTP = adenosylcob(III)inamide phosphate + GDP + H(+) [RHEA:15765]
Step 7 of 7: adenosylcobinamide-GDP ribazoletransferase (EC 2.7.8.26). Genes: cobS (MELA_00666, A0A564ZG62)
  alpha-ribazole + adenosylcob(III)inamide-GDP = adenosylcob(III)alamin + GMP + H(+) [RHEA:16049]
  alpha-ribazole 5'-phosphate + adenosylcob(III)inamide-GDP = adenosylcob(III)alamin 5'-phosphate + GMP + H(+) [RHEA:23560]

Not placed at a step:
Other members. Genes: cbiC (MELA_00652, A0A564ZG08), cobL (MELA_00656, A0A564ZG53), cbiB (MELA_00668, A0A564ZHB0), cbiH (MELA_00653, A0A564ZI02), cobQ (MELA_00663, A0A564ZI14)

Pathway: adenosylcobalamin biosynthesis (cofactor biosynthesis) in Candidatus Methylomirabilis lanthanidiphila.
